Organism: Corchorus capsularis. Proteins placed by automatic annotation (unreviewed entries).

Member: peptidylprolyl isomerase (EC 5.2.1.8). Genes: CCACVL1_26528 (A0A1R3GEB8)
  [protein]-peptidylproline (omega=180) = [protein]-peptidylproline (omega=0) [RHEA:16237]
Member: non-specific serine/threonine protein kinase (EC 2.7.11.1). Genes: CCACVL1_12065 (A0A1R3IHT0)
  L-seryl-[protein] + ATP = O-phospho-L-seryl-[protein] + ADP + H(+) [RHEA:17989]
  L-threonyl-[protein] + ATP = O-phospho-L-threonyl-[protein] + ADP + H(+) [RHEA:46608]
Member: RNA-directed RNA polymerase (EC 2.7.7.48); DNA-directed RNA polymerase (EC 2.7.7.6). Genes: CCACVL1_06413 (A0A1R3JFQ0)
  RNA(n) + a ribonucleoside 5'-triphosphate = RNA(n+1) + diphosphate [RHEA:21248]
Other members. Genes: CCACVL1_30651 (A0A1R3FW53), CCACVL1_30658 (A0A1R3FWF0), CCACVL1_30240 (A0A1R3FY92), CCACVL1_30117 (A0A1R3FYR4), CCACVL1_29498 (A0A1R3G1F0), CCACVL1_29336 (A0A1R3G250), CCACVL1_28987 (A0A1R3G4F3), CCACVL1_28725 (A0A1R3G5G2), CCACVL1_28469 (A0A1R3G6G5), CCACVL1_28259 (A0A1R3G735), CCACVL1_27947 (A0A1R3G826), CCACVL1_27630 (A0A1R3G9E0), CCACVL1_27420 (A0A1R3GAD1), CCACVL1_27176 (A0A1R3GC40), CCACVL1_27012 (A0A1R3GCF0), CCACVL1_26964 (A0A1R3GCM1), CCACVL1_26772 (A0A1R3GDD5), CCACVL1_26710 (A0A1R3GDK9), CCACVL1_26551 (A0A1R3GEA1), CCACVL1_26525 (A0A1R3GEE5), CCACVL1_26505 (A0A1R3GEG8), CCACVL1_26513 (A0A1R3GEI4), CCACVL1_26492 (A0A1R3GEK6), CCACVL1_26466 (A0A1R3GEP6), CCACVL1_26259 (A0A1R3GFC9), CCACVL1_26245 (A0A1R3GFH0), CCACVL1_26233 (A0A1R3GFH9), CCACVL1_26158 (A0A1R3GFT4), CCACVL1_26011 (A0A1R3GG92), CCACVL1_25941 (A0A1R3GGN6), CCACVL1_25865 (A0A1R3GGU2), CCACVL1_25662 (A0A1R3GII6), CCACVL1_25504 (A0A1R3GJP9), CCACVL1_25233 (A0A1R3GLN5), CCACVL1_25091 (A0A1R3GLV4), CCACVL1_25146 (A0A1R3GLX6), CCACVL1_24889 (A0A1R3GMQ9), CCACVL1_24615 (A0A1R3GNZ6), CCACVL1_24574 (A0A1R3GP59), CCACVL1_24314 (A0A1R3GQ37), CCACVL1_24300 (A0A1R3GQ69), CCACVL1_24138 (A0A1R3GQX1), CCACVL1_24010 (A0A1R3GR78), CCACVL1_24038 (A0A1R3GR93), CCACVL1_23928 (A0A1R3GRG4), CCACVL1_23938 (A0A1R3GRH7), CCACVL1_23837 (A0A1R3GS19), CCACVL1_23662 (A0A1R3GT51), CCACVL1_23412 (A0A1R3GU18), CCACVL1_23280 (A0A1R3GUE4), CCACVL1_23143 (A0A1R3GV13), CCACVL1_22768 (A0A1R3GWN5), CCACVL1_22551 (A0A1R3GYA3), CCACVL1_22334 (A0A1R3H045), CCACVL1_22303 (A0A1R3H071), CCACVL1_22248 (A0A1R3H0P8), CCACVL1_21889 (A0A1R3H1Q8), CCACVL1_21918 (A0A1R3H1Q9), CCACVL1_21822 (A0A1R3H203), CCACVL1_21514 (A0A1R3H532), CCACVL1_21512 (A0A1R3H5H3), CCACVL1_21387 (A0A1R3H658), CCACVL1_21248 (A0A1R3H7A9), CCACVL1_21268 (A0A1R3H7G9), CCACVL1_21224 (A0A1R3H7R2), CCACVL1_21161 (A0A1R3H7S8), CCACVL1_21162 (A0A1R3H7Z8), CCACVL1_20793 (A0A1R3H9T4), CCACVL1_20792 (A0A1R3H9W4), CCACVL1_20665 (A0A1R3HA89), CCACVL1_20653 (A0A1R3HA91), CCACVL1_20697 (A0A1R3HAA8), CCACVL1_20435 (A0A1R3HBD5), CCACVL1_20396 (A0A1R3HBL3), CCACVL1_20345 (A0A1R3HBM3), CCACVL1_20337 (A0A1R3HBM8), CCACVL1_20233 (A0A1R3HC08), CCACVL1_20254 (A0A1R3HCC5), CCACVL1_19970 (A0A1R3HDG2), CCACVL1_19973 (A0A1R3HDH8), CCACVL1_19969 (A0A1R3HDI0), CCACVL1_19655 (A0A1R3HFH0), CCACVL1_19658 (A0A1R3HFM0), CCACVL1_19435 (A0A1R3HGX1), CCACVL1_19115 (A0A1R3HI91), CCACVL1_19116 (A0A1R3HID0), CCACVL1_18910 (A0A1R3HJC7), CCACVL1_18918 (A0A1R3HJE8), CCACVL1_18858 (A0A1R3HJM7), CCACVL1_18842 (A0A1R3HJS2), CCACVL1_18824 (A0A1R3HJV9), CCACVL1_18757 (A0A1R3HK51), CCACVL1_18531 (A0A1R3HL11), CCACVL1_18368 (A0A1R3HLG0), CCACVL1_18414 (A0A1R3HLI1), CCACVL1_18339 (A0A1R3HLP9), CCACVL1_17761 (A0A1R3HQ64), CCACVL1_17266 (A0A1R3HSQ1), CCACVL1_17077 (A0A1R3HUJ0), CCACVL1_16975 (A0A1R3HUM7), CCACVL1_16848 (A0A1R3HVC4), CCACVL1_16727 (A0A1R3HVQ1), CCACVL1_16640 (A0A1R3HW74), CCACVL1_16643 (A0A1R3HWA8), CCACVL1_16242 (A0A1R3HY41), CCACVL1_16251 (A0A1R3HYK8), CCACVL1_16097 (A0A1R3HZB3), CCACVL1_16093 (A0A1R3HZD5), CCACVL1_16092 (A0A1R3HZG0), CCACVL1_16001 (A0A1R3I006), CCACVL1_15661 (A0A1R3I1P7), CCACVL1_15502 (A0A1R3I269), CCACVL1_15518 (A0A1R3I284), CCACVL1_15066 (A0A1R3I453), CCACVL1_15090 (A0A1R3I457), CCACVL1_14981 (A0A1R3I4M9), CCACVL1_14926 (A0A1R3I519), CCACVL1_14872 (A0A1R3I536), CCACVL1_14828 (A0A1R3I5D7), CCACVL1_14685 (A0A1R3I652), CCACVL1_14586 (A0A1R3I6G9), CCACVL1_14355 (A0A1R3I7F2), CCACVL1_14300 (A0A1R3I7L2), CCACVL1_14119 (A0A1R3I877), CCACVL1_14118 (A0A1R3I885), CCACVL1_14120 (A0A1R3I8D5), CCACVL1_13591 (A0A1R3IAC4), CCACVL1_13575 (A0A1R3IAP0), CCACVL1_13548 (A0A1R3IAP2), CCACVL1_13511 (A0A1R3IAU4), CCACVL1_13379 (A0A1R3IBB7), CCACVL1_13255 (A0A1R3IBP8), CCACVL1_13164 (A0A1R3IC23), CCACVL1_13052 (A0A1R3ICF8), CCACVL1_13060 (A0A1R3ICJ4), CCACVL1_12985 (A0A1R3ICT5), CCACVL1_12689 (A0A1R3IEF0), CCACVL1_12381 (A0A1R3IG26), CCACVL1_12324 (A0A1R3IGE8), CCACVL1_12145 (A0A1R3IH93), CCACVL1_11890 (A0A1R3IJ07), CCACVL1_11888 (A0A1R3IJ21), CCACVL1_11889 (A0A1R3IJ42), CCACVL1_11749 (A0A1R3IJR9), CCACVL1_11700 (A0A1R3IJW4), CCACVL1_11701 (A0A1R3IJW6), CCACVL1_11653 (A0A1R3IK53), CCACVL1_11609 (A0A1R3IK86), CCACVL1_11575 (A0A1R3IKG1), CCACVL1_11452 (A0A1R3IL14), CCACVL1_11407 (A0A1R3ILH9), CCACVL1_11216 (A0A1R3IMG6), CCACVL1_11167 (A0A1R3IMI8), CCACVL1_10860 (A0A1R3IP71), CCACVL1_10742 (A0A1R3IPW6), CCACVL1_10741 (A0A1R3IPW9), CCACVL1_10740 (A0A1R3IPX4), CCACVL1_10732 (A0A1R3IQ78), CCACVL1_10580 (A0A1R3IQN4), CCACVL1_10498 (A0A1R3IQX5), CCACVL1_10357 (A0A1R3IRK1), CCACVL1_10221 (A0A1R3IS26), CCACVL1_10142 (A0A1R3ISG0), CCACVL1_09962 (A0A1R3ITF5), CCACVL1_09553 (A0A1R3IVF6), CCACVL1_09470 (A0A1R3IW37), CCACVL1_09311 (A0A1R3IWU1), CCACVL1_09179 (A0A1R3IXF4), CCACVL1_09096 (A0A1R3IXT0), CCACVL1_08925 (A0A1R3IYD1), CCACVL1_08848 (A0A1R3IYI7), CCACVL1_08860 (A0A1R3IYJ6), CCACVL1_08847 (A0A1R3IYK6), CCACVL1_08850 (A0A1R3IYL0), CCACVL1_08801 (A0A1R3IYQ4), CCACVL1_08804 (A0A1R3IYS6), CCACVL1_08684 (A0A1R3IZA2), CCACVL1_08372 (A0A1R3J0V9), CCACVL1_08370 (A0A1R3J103), CCACVL1_08283 (A0A1R3J1G0), CCACVL1_07874 (A0A1R3J3I0), CCACVL1_07709 (A0A1R3J4B5), CCACVL1_07681 (A0A1R3J4G5), CCACVL1_07211 (A0A1R3J8G1), CCACVL1_07198 (A0A1R3J8R6), CCACVL1_07112 (A0A1R3J9E3), CCACVL1_06947 (A0A1R3JAT4), CCACVL1_06752 (A0A1R3JD86), CCACVL1_06199 (A0A1R3JGX8), CCACVL1_06146 (A0A1R3JH39), CCACVL1_06102 (A0A1R3JHH5), CCACVL1_05949 (A0A1R3JI40), CCACVL1_05970 (A0A1R3JI94), CCACVL1_05766 (A0A1R3JJ26), CCACVL1_05823 (A0A1R3JJ49), CCACVL1_05529 (A0A1R3JK40), CCACVL1_05402 (A0A1R3JL43), CCACVL1_05160 (A0A1R3JM48), CCACVL1_05053 (A0A1R3JMY8), CCACVL1_04524 (A0A1R3JRN3), CCACVL1_04238 (A0A1R3JU39), CCACVL1_03958 (A0A1R3JW72), CCACVL1_03756 (A0A1R3JXH6), CCACVL1_03629 (A0A1R3JY58), CCACVL1_03630 (A0A1R3JYA3), CCACVL1_03409 (A0A1R3JZJ6), CCACVL1_03229 (A0A1R3K1H4), CCACVL1_02579 (A0A1R3K7I1), CCACVL1_02509 (A0A1R3K7Z0), CCACVL1_02364 (A0A1R3K962), CCACVL1_02059 (A0A1R3KDI9), CCACVL1_02018 (A0A1R3KDS5), CCACVL1_01812 (A0A1R3KFI3), CCACVL1_01123 (A0A1R3KMN7), CCACVL1_00664 (A0A1R3KVL2), CCACVL1_00442 (A0A1R3KWZ1), CCACVL1_00186 (A0A1R3KXZ5), CCACVL1_00131 (A0A1R3KYD5), CCACVL1_00062 (A0A1R3KZ17)

Pathway: protein ubiquitination (protein modification) in Corchorus capsularis.
